Selenocysteinyl-tRNA(Sec) biosynthesis in Megalodesulfovibrio gigas DSM 1382 = ATCC 19364

Class: Aminoacyl-tRNA biosynthesis. Proteins placed by automatic annotation (unreviewed entries).

Sub-pathway: L-seryl-tRNA(Sec) from L-serine and tRNA(Sec)
Step 1 of 1: serine--tRNA ligase (EC 6.1.1.11). Genes: serS (DGI_0421, T2G7S1)
  tRNA(Ser) + L-serine + ATP = L-seryl-tRNA(Ser) + AMP + diphosphate + H(+) [RHEA:12292]
  tRNA(Sec) + L-serine + ATP = L-seryl-tRNA(Sec) + AMP + diphosphate + H(+) [RHEA:42580]

Sub-pathway: selenocysteinyl-tRNA(Sec) from L-seryl-tRNA(Sec) (bacterial route)
Step 1 of 1: L-seryl-tRNA(Sec) selenium transferase (EC 2.9.1.1). Genes: selA (DGI_1861, T2GCM9)
  L-seryl-tRNA(Sec) + selenophosphate + H(+) = L-selenocysteinyl-tRNA(Sec) + phosphate [RHEA:22728]
